Ubiquinone and other terpenoid-quinone biosynthesis - Pontivivens ytuae
KEGG pathway poz00130
Organism: Pontivivens ytuae (Prokaryotes > Bacteria > Alphaproteobacteria > Pontivivens)
Genes are placed on KEGG's reference pathway by orthology. The organism may not use every step.
Class: Metabolism > Metabolism of cofactors and vitamins

## Ubiquinone biosynthesis, prokaryotes, chorismate (+ polyprenyl-PP) => ubiquinol (module M00117, partly present)
1) Chorismate <=> 4-Hydroxybenzoate. Reaction R01302. No gene is listed for this step.
2) 4-Hydroxybenzoate + all-trans-Polyprenyl diphosphate => 4-Hydroxy-3-polyprenylbenzoate. all-trans-Polyprenyl diphosphate + 4-Hydroxybenzoate <=> 4-Hydroxy-3-polyprenylbenzoate + Diphosphate (R05000, EC 2.5.1.39). Catalysed by 4-hydroxybenzoate polyprenyltransferase: I0K15_11500.
3) 4-Hydroxy-3-polyprenylbenzoate => 2-Polyprenylphenol. Reaction R04985. No gene is listed for this step.
4) 2-Polyprenylphenol => 2-Polyprenyl-6-hydroxyphenol. Reaction R08768. No gene is listed for this step.
5) 2-Polyprenyl-6-hydroxyphenol => 2-Polyprenyl-6-methoxyphenol. 2-Polyprenyl-6-hydroxyphenol + S-Adenosyl-L-methionine <=> 2-Polyprenyl-6-methoxyphenol + S-Adenosyl-L-homocysteine (R08769, EC 2.1.1.222). Catalysed by 2-polyprenyl-6-hydroxyphenyl methylase / 3-demethylubiquinone-9 3-methyltransferase: ubiG (I0K15_11090), ubiG (I0K15_16375).
6) 2-Polyprenyl-6-methoxyphenol => 2-Methoxy-6-all-trans-polyprenyl-1,4-benzoquinol. 2-Polyprenyl-6-methoxyphenol + Oxygen <=> 2-Methoxy-6-all-trans-polyprenyl-1,4-benzoquinol + H2O (R12658, EC 1.14.13.-). Catalysed by 2-octaprenyl-6-methoxyphenol hydroxylase: I0K15_05290, I0K15_17390.
7) 2-Methoxy-6-all-trans-polyprenyl-1,4-benzoquinol => 5-Methoxy-2-methyl-3-(all-trans-polyprenyl)benzene-1,4-diol. S-Adenosyl-L-methionine + 2-Methoxy-6-all-trans-polyprenyl-1,4-benzoquinol <=> S-Adenosyl-L-homocysteine + 5-Methoxy-2-methyl-3-(all-trans-polyprenyl)benzene-1,4-diol (R09737, EC 2.1.1.201). Catalysed by demethylmenaquinone methyltransferase / 2-methoxy-6-polyprenyl-1,4-benzoquinol methylase: ubiE (I0K15_08500).
8) 5-Methoxy-2-methyl-3-(all-trans-polyprenyl)benzene-1,4-diol => 3-Demethylubiquinol. Reaction R12067. No gene is listed for this step.
9) 3-Demethylubiquinol => Ubiquinol. S-Adenosyl-L-methionine + 3-Demethylubiquinol <=> S-Adenosyl-L-homocysteine + Ubiquinol (R12657, EC 2.1.1.64). Catalysed by 2-polyprenyl-6-hydroxyphenyl methylase / 3-demethylubiquinone-9 3-methyltransferase: ubiG.

## Further reactions
Demethylmenaquinol => Menaquinol. Demethylmenaquinol + S-Adenosyl-L-methionine <=> Menaquinol + S-Adenosyl-L-homocysteine (R09736, EC 2.1.1.163). Catalysed by demethylmenaquinone methyltransferase / 2-methoxy-6-polyprenyl-1,4-benzoquinol methylase: ubiE.
Phylloquinone => Phylloquinol. Phylloquinone + NADH + H+ <=> Phylloquinol + NAD+ (R03816, EC 1.6.5.2). Catalysed by NAD(P)H dehydrogenase (quinone): I0K15_12705.
Menaquinone => Menaquinol. Menaquinone + H+ + NADH <=> Menaquinol + NAD+ (R02964, EC 1.6.5.2). Catalysed by NAD(P)H dehydrogenase (quinone): I0K15_12705.
3-(4-Hydroxyphenyl)pyruvate => Homogentisate. 3-(4-Hydroxyphenyl)pyruvate + Oxygen <=> Homogentisate + CO2 (R02521, EC 1.13.11.27). Catalysed by 4-hydroxyphenylpyruvate dioxygenase: hppD (I0K15_12835).
4-Hydroxybenzoyl-CoA => 4-Hydroxybenzoate. 4-Hydroxybenzoyl-CoA + H2O <=> 4-Hydroxybenzoate + CoA (R01301, EC 3.1.2.23). Catalysed by 4-hydroxybenzoyl-CoA thioesterase: I0K15_07935.
2-Polyprenyl-6-methoxyphenol + Oxygen <=> 2-Polyprenyl-6-methoxy-1,4-benzoquinone + H2O (R08773, EC 1.14.13.-). Catalysed by 2-octaprenyl-6-methoxyphenol hydroxylase: I0K15_05290, I0K15_17390.
2-Polyprenyl-6-methoxy-1,4-benzoquinone + S-Adenosyl-L-methionine <=> 2-Polyprenyl-3-methyl-6-methoxy-1,4-benzoquinone + S-Adenosyl-L-homocysteine (R08774). Catalysed by demethylmenaquinone methyltransferase / 2-methoxy-6-polyprenyl-1,4-benzoquinol methylase: ubiE.
